MapMan bin: Protein biosynthesis > ribosome biogenesis > large ribosomal subunit (LSU) > LSU processome > pre-60S ribosomal subunit nuclear assembly > regulatory GTPase (NUG1/NSN1)
Species: Cardamine hirsuta
Database: MapMan bin assignment (PLAZA 5.0)
Identifier: 17.1.2.2.1.9
Parent bin: Protein biosynthesis > ribosome biogenesis > large ribosomal subunit (LSU) > LSU processome > pre-60S ribosomal subunit nuclear assembly

Genes assigned to this bin (1):
- CARHR081630
